A KEGG organism pathway
Organism: Gordonia insulae (Prokaryotes > Bacteria > Actinomycetota > Gordonia)
Derived from the reference map by orthology, which does not show that the pathway is active here.

## Reaction sequence 1
1. Propanoyl-CoA => (S)-Methylmalonyl-CoA. ATP + Propanoyl-CoA + HCO3- <=> ADP + Orthophosphate + (S)-Methylmalonyl-CoA (R01859, EC 6.4.1.3). Catalysed by acetyl-CoA/propionyl-CoA/long-chain acyl-CoA carboxylase, biotin carboxylase, biotin carboxyl carrier protein: accA1_2 (D7316_01437); acetyl-CoA/propionyl-CoA carboxylase carboxyl transferase subunit: accD6 (D7316_00149); propionyl-CoA/long-chain acyl-CoA carboxylase carboxyl transferase subunit: accD5_1 (D7316_01426); acyl-CoA carboxylase epsilon subunit: D7316_01427.
2. (S)-Methylmalonyl-CoA <=> (R)-Methylmalonyl-CoA. (R)-Methylmalonyl-CoA <=> (S)-Methylmalonyl-CoA (R02765, EC 5.1.99.1). Catalysed by methylmalonyl-CoA/ethylmalonyl-CoA epimerase: D7316_00459.
3. (R)-Methylmalonyl-CoA <=> Succinyl-CoA (R00833, EC 5.4.99.2). Catalysed by methylmalonyl-CoA mutase: mutA (D7316_00948), mutB (D7316_00949); methylmalonyl-CoA mutase, N-terminal domain: scpA_2 (D7316_02412); methylmalonyl-CoA mutase, C-terminal domain: D7316_02411.

## Further reactions
- Propanoyl-CoA <=> Propenoyl-CoA. Propanoyl-CoA + Oxygen <=> Propenoyl-CoA + Hydrogen peroxide (R12356, EC 1.3.3.6). Catalysed by acyl-CoA oxidase: acrC_8 (D7316_04605).
- Propenoyl-CoA <=> 3-Hydroxypropionyl-CoA. 3-Hydroxypropionyl-CoA <=> Propenoyl-CoA + H2O (R03045, EC 4.2.1.17). Catalysed by enoyl-CoA hydratase: D7316_02049, echA8_2 (D7316_02607), D7316_05417; 3-hydroxyacyl-CoA dehydrogenase / enoyl-CoA hydratase / 3-hydroxybutyryl-CoA epimerase: fadJ (D7316_02987).
- 3-Oxopropanoate => Acetyl-CoA. 3-Oxopropanoate + CoA + NAD+ <=> Acetyl-CoA + CO2 + NADH + H+ (R00705, EC 1.2.1.18, 1.2.1.27). Catalysed by malonate-semialdehyde dehydrogenase (acetylating) / methylmalonate-semialdehyde dehydrogenase: bauC_1 (D7316_04823), bauC_2 (D7316_05085).
- 3-Oxopropanoate => Acetyl-CoA. 3-Oxopropanoate + CoA + NADP+ <=> Acetyl-CoA + CO2 + NADPH + H+ (R00706, EC 1.2.1.18). Catalysed by malonate-semialdehyde dehydrogenase (acetylating) / methylmalonate-semialdehyde dehydrogenase: bauC_1, bauC_2.
- Oxaloacetate + Propanoyl-CoA <=> 2-Methylcitrate. 2-Methylcitrate + CoA <=> Propanoyl-CoA + Oxaloacetate + H2O (R00931, EC 2.3.3.5). Catalysed by 2-methylcitrate synthase: gltA1 (D7316_01451).
- 2-Methylcitrate => (Z)-But-2-ene-1,2,3-tricarboxylate. 2-Methylcitrate <=> (Z)-But-2-ene-1,2,3-tricarboxylate + H2O (R04424, EC 4.2.1.79). Catalysed by 2-methylcitrate dehydratase: D7316_01453.
- (Z)-But-2-ene-1,2,3-tricarboxylate <=> (2S,3R)-3-Hydroxybutane-1,2,3-tricarboxylate. (2S,3R)-3-Hydroxybutane-1,2,3-tricarboxylate <=> (Z)-But-2-ene-1,2,3-tricarboxylate + H2O (R04425, EC 4.2.1.99). Catalysed by aconitate hydratase A / 2-methylisocitrate dehydratase: acnA (D7316_00931), dmdA (D7316_03309).
- (2S,3R)-3-Hydroxybutane-1,2,3-tricarboxylate <=> Succinate. (2S,3R)-3-Hydroxybutane-1,2,3-tricarboxylate <=> Pyruvate + Succinate (R00409, EC 4.1.3.30). Catalysed by isocitrate/methylisocitrate lyase: aceA (D7316_02729); methylisocitrate lyase: prpB_1 (D7316_01452).
- Propanoyl-CoA <=> Propionyladenylate. Propionyladenylate + CoA <=> AMP + Propanoyl-CoA (R00926, EC 6.2.1.1, 6.2.1.17). Catalysed by acetyl-CoA synthetase: acsA_2 (D7316_03227), acsA_3 (D7316_03876), acsA_4 (D7316_04049); propionyl-CoA synthetase: acsA_5 (D7316_05221).
- Propionyladenylate <=> Propanoate. ATP + Propanoate <=> Diphosphate + Propionyladenylate (R01354, EC 6.2.1.1, 6.2.1.17). Catalysed by acetyl-CoA synthetase: acsA_2, acsA_3, acsA_4; propionyl-CoA synthetase: acsA_5.
- Propanoyl phosphate <=> Propanoyl-CoA. Propanoyl-CoA + Orthophosphate <=> Propanoyl phosphate + CoA (R00921, EC 2.3.1.8). Catalysed by phosphate acetyltransferase: pta (D7316_04108).
- Thiamin diphosphate + 2-Oxobutanoate => 2-(alpha-Hydroxypropyl)thiamine diphosphate. 2-Oxobutanoate + Thiamin diphosphate <=> 2-(alpha-Hydroxypropyl)thiamine diphosphate + CO2 (R10996, EC 1.2.4.4). Catalysed by 2-oxoisovalerate dehydrogenase E1 component: acoA (D7316_02551).
- 2-(alpha-Hydroxypropyl)thiamine diphosphate + Enzyme N6-(lipoyl)lysine <=> Enzyme N6-(S-propyldihydrolipoyl)lysine + Thiamin diphosphate (R10997, EC 1.2.4.4). Catalysed by 2-oxoisovalerate dehydrogenase E1 component: acoA.
- Enzyme N6-(dihydrolipoyl)lysine => Enzyme N6-(lipoyl)lysine. Enzyme N6-(dihydrolipoyl)lysine + NAD+ <=> Enzyme N6-(lipoyl)lysine + NADH + H+ (R07618, EC 1.8.1.4). Catalysed by dihydrolipoyl dehydrogenase: lpdC (D7316_02740).
- Propanoate <=> Propanoyl phosphate. ATP + Propanoate <=> ADP + Propanoyl phosphate (R01353, EC 2.7.2.1). Catalysed by acetate kinase: ackA (D7316_04109).
- Propenoyl-CoA => Propanoyl-CoA. Propanoyl-CoA + NADP+ <=> Propenoyl-CoA + NADPH + H+ (R00919, EC 1.3.1.-). Catalysed by acrylyl-CoA reductase (NADPH): acuI_1 (D7316_01721), acuI_2 (D7316_03299).
- beta-Alanine <=> 3-Oxopropanoate. beta-Alanine + 2-Oxoglutarate <=> 3-Oxopropanoate + L-Glutamate (R00908, EC 2.6.1.19). Catalysed by 4-aminobutyrate aminotransferase: davT (D7316_04413).
- Acetyl-CoA => Malonyl-CoA. ATP + Acetyl-CoA + HCO3- <=> ADP + Orthophosphate + Malonyl-CoA (R00742, EC 6.4.1.2). Catalysed by acetyl-CoA carboxylase biotin carboxyl carrier protein: D7316_05174; acetyl-CoA/propionyl-CoA/long-chain acyl-CoA carboxylase, biotin carboxylase, biotin carboxyl carrier protein: accA1_2; acetyl-CoA/propionyl-CoA carboxylase carboxyl transferase subunit: accD6.
- (S)-Methylmalonate semialdehyde => Propanoyl-CoA. (S)-Methylmalonate semialdehyde + CoA + NAD+ <=> Propanoyl-CoA + CO2 + NADH + H+ (R00935, EC 1.2.1.27). Catalysed by malonate-semialdehyde dehydrogenase (acetylating) / methylmalonate-semialdehyde dehydrogenase: bauC_1, bauC_2.
- Succinate <=> Succinyl-CoA. ATP + Succinate + CoA <=> ADP + Orthophosphate + Succinyl-CoA (R00405, EC 6.2.1.5). Catalysed by succinyl-CoA synthetase alpha subunit: sucD (D7316_01873); succinyl-CoA synthetase beta subunit: sucC (D7316_01874).
- 2-Hydroxybutanoic acid <=> 2-Oxobutanoate. 2-Hydroxybutanoic acid + NAD+ <=> 2-Oxobutanoate + NADH + H+ (R01000, EC 1.1.1.27). Catalysed by L-lactate dehydrogenase: ldh2 (D7316_04783).

This pathway is Propanoate metabolism - Gordonia insulae.
KEGG pathway gom00640
Class: Metabolism > Carbohydrate metabolism

## Modules complete in this genome
- Propanoyl-CoA metabolism, propanoyl-CoA => succinyl-CoA (M00741)
- Methylcitrate cycle (M00982)
